Organism: Kovacikia minuta CCNUW1, genome GCF_020091585.1 (Cyanobacteriota); 10 of 11 orthologous groups of one pathway present.

- IlvA, Threonine deaminase (COG1171; EC 4.3.1.19): K9N68_RS16140 (WP_224345255.1, 348 aa), K9N68_RS32175 (WP_224345742.1, 503 aa)
- IlvB, Acetolactate synthase large subunit (COG0028; EC 2.2.1.6): K9N68_RS08150 (WP_224345532.1, 545 aa), K9N68_RS14655 (WP_224345588.1, 611 aa), K9N68_RS16705 (WP_224345356.1, 578 aa)
- IlvH, Acetolactate synthase small subunit (COG0440; EC 2.2.1.6): K9N68_RS27440 (WP_224341412.1, 172 aa)
- IlvC, Ketol-acid reductoisomerase (COG0059; EC 1.1.1.86): K9N68_RS30280 (WP_224341875.1, 331 aa)
- IlvD, Dihydroxyacid dehydratase (COG0129; EC 4.2.1.9): K9N68_RS15295 (WP_224345112.1, 561 aa), K9N68_RS37035 (WP_224345832.1, 614 aa)
- LeuA, Isopropylmalate synthase (COG0119; EC 2.3.3.13): K9N68_RS27200 (WP_225938797.1, 535 aa), K9N68_RS31970 (WP_224342180.1, 593 aa)
- LeuC, 3-isopropylmalate dehydratase large subunit (COG0065; EC 4.2.1.33): K9N68_RS28115 (WP_224341525.1, 473 aa)
- LeuD, 3-isopropylmalate dehydratase small subunit (COG0066; EC 4.2.1.33): K9N68_RS14145 (WP_224344914.1, 196 aa)
- IlvE, Branched-chain amino acid aminotransferase (COG0115; EC 2.6.1.42): K9N68_RS09550 (WP_224344165.1, 304 aa)
- AspB, Alanine aminotransferase (COG0436; EC 2.6.1.2): K9N68_RS02770 (WP_224343004.1, 403 aa), K9N68_RS11615 (WP_224344508.1, 389 aa), K9N68_RS14260 (WP_224344936.1, 411 aa), K9N68_RS24835 (WP_224340968.1, 388 aa), K9N68_RS33605 (WP_225938820.1, 388 aa), K9N68_RS37745 (WP_224346666.1, 387 aa)
Not found in this genome: TyrB (COG1448)

Pathway or system: Isoleucine, leucine, valine biosynthesis.
